# Ras signaling pathway - Myotis lucifugus (little brown bat)
KEGG pathway mlf04014
Organism: Myotis lucifugus (little brown bat) (Eukaryotes > Animals > Mammals > Chiroptera)
Genes are placed on KEGG's reference pathway by orthology. The organism may not use every step.
Class: Environmental Information Processing > Signal transduction

The Ras proteins are GTPases that function as molecular switches for signaling pathways regulating cell proliferation, survival, growth, migration, differentiation or cytoskeletal dynamism. Ras proteins transduce signals from extracellular growth factors by cycling between inactive GDP-bound and active GTP-bound states. The exchange of GTP for GDP on RAS is regulated by guanine nucleotide exchange factors (GEFs) and GTPase-activating proteins (GAPs). Activated RAS (RAS-GTP) regulates multiple cellular functions through effectors including Raf, phosphatidylinositol 3-kinase (PI3K) and Ral guanine nucleotide-dissociation stimulator (RALGDS).

## Interactions and regulation (reference wiring, genes placed by orthology)
  Key: -> activation, -| inhibition, => induced expression, =| repressed expression, --- binding, -+- dissociation, ..> indirect effect, -/- lost interaction, ... state change.
  GDP --- KRAS group (KRAS, NRAS, MRAS, RRAS, RRAS2)
  NF1 -> KRAS group
  KRAS group -> RASSF1; RASSF5; PIK3CD group (PIK3CD, PIK3CB, PIK3CA, PIK3R1, PIK3R2, PIK3R3, 102441522 [PIK3R1_2_3], 102419324 [PIK3R1_2_3]); AFDN; RAF1; 102418938 [RALGDS]; RGL1; RGL2; PLCE1; RIN1; RALBP1
  KRAS group -| BRAP; RAPGEF5
  RASSF5 -> STK4
  RASSF1 -> STK4
  RASSF1 --- RASSF5
  STK4 --- STK4
  PIK3CD group -> RAC1/RAC2
  PIK3CD group -> Phosphatidylinositol-3,4,5-trisphosphate
  Phosphatidylinositol-3,4,5-trisphosphate -> AKT2/AKT3
  AKT2/AKT3 -> IKBKG/CHUK/IKBKB
  AKT2/AKT3 -| BAD; RALGAPA1/RALGAPA2/RALGAPB (phosphorylation)
  AKT2/AKT3 -| FOXO4
  BAD -| BCL2L1
  IKBKG/CHUK/IKBKB -> NFKB1/RELA
  RALGAPA1/RALGAPA2/RALGAPB -| RALA/RALB
  RALA/RALB -> MAPK8/MAPK10/MAPK9; EXOC2; PLD1/PLD2; RALBP1
  EXOC2 -> TBK1
  TBK1 -> REL
  RALBP1 -> CDC42; RAC1/RAC2
  CDC42 -> MAPK8/MAPK10/MAPK9
  FOXO4 -> FASLG
  RAC1/RAC2 -> PAK1 group (PAK1, PAK2, PAK3, PAK4, PAK5, PAK6); RHOA/102430746 [RHOA]
  RGL2 -> RALA/RALB
  RGL1 -> RALA/RALB
  102418938 [RALGDS] -> RALA/RALB
  RAF1 -> MAP2K1/MAP2K2 (phosphorylation)
  MAP2K1/MAP2K2 -> MAPK1/MAPK3 (phosphorylation)
  MAPK1/MAPK3 -> PLA1A group (PLA1A, PLA2G5, PLA2G2D, PLA2G2F, PLA2G1B, PLA2G2C, PLA2G12A, PLA2G2E, PLA2G12B, PLA2G3, PLA2G10, PLA2G4E, PLA2G4A, PLA2G4D, PLA2G4F, PLA2G6, 102417707 [PLA2G], 102427659 [PLA2G], 102427037 [PLA2G], 102427352 [PLA2G], 102419721 [PLA2G4], 102440971 [PLA2G16], 102418973 [PLA2G16], 111824419 [PLA2G16], 102419292 [PLA2G16], 111823011 [PLA2G16]); ELK1; ETS1/ETS2
  RAPGEF5 -> RAP1A/RAP1B
  BRAP -| KSR1/KSR2
  PLCE1 -> Diacylglycerol; D-myo-Inositol 1,4,5-trisphosphate
  Diacylglycerol -> PRKCA/PRKCB/102419083 [PRKCG]
  RALBP1 -> ARF6
  ARF6 -> RAC1
  RIN1 -> ABL1/ABL2; RAB5A/RAB5B/RAB5C
  RASA1 group (RASA1, RASA2, RASA3, SYNGAP1, RASAL1, RASAL2, RASAL3, 102428580 [RASA4]) -> KRAS group
  EGF group (EGF, TGFA, FGF1, FGF2, FGF16, FGF10, FGF6, FGF5, FGF20, FGF9, FGF4, FGF7, FGF22, FGF8, FGF3, FGF18, FGF17, FGF19, FGF21, FGF23, NGF, BDNF, NTF3, INS, IGF1, PDGFA, PDGFB, PDGFC, PDGFD, CSF1, KITLG, VEGFA, VEGFB, PGF, VEGFD, VEGFC, HGF, ANGPT1, ANGPT4, EFNA5, EFNA3, EFNA1, EFNA4, 102439118 [FGF21], 106695515 [ANGPT2], 102435571 [EFNA]) -> EGFR group (EGFR, FGFR1, FGFR4, NGFR, NTRK1, NTRK2, INSR, IGF1R, PDGFRA, PDGFRB, CSF1R, KIT, FLT3, FLT1, FLT4, KDR, MET, TEK, EPHA2, 102422327 [FLT1])
  EGFR group -> SHC1/SHC3/SHC4
  SHC1/SHC3/SHC4 --- GRB2
  GRB2 --- GAB1/GAB2; PTPN11
  GRB2 -> SOS1/SOS2
  SOS1/SOS2 -> KRAS group
  102422303 [HTR7] -> GNB1 group (GNB1, GNB2, GNB3, GNB4, GNB5, GNG2, GNG5, GNG7, GNG14, GNG12, GNG13, GNGT2, 102422498 [GNG10], 106697041 [GNG10], 102432910 [GNG11], 102432692 [GNGT1])
  102422303 [HTR7] -> 3',5'-Cyclic AMP; Calcium cation (indirect effect)
  3',5'-Cyclic AMP -> PRKACB/PRKACA
  PRKACB/PRKACA -> RASGRF2 (phosphorylation)
  RASGRF2 -> KRAS group
  GNB1 group -> RASGRF2
  Calcium cation -> CALM2 group (CALM2, CALML4, CALM1, 102417912 [CALM], 102419493 [CALM], 102419808 [CALM], 102440407 [CALM], 102443136 [CALM])
  CALM2 group -> RASGRF2
  102418755 [ZAP70] -> LAT
  LAT -> PLCG1/PLCG2
  PLCG1/PLCG2 -> Diacylglycerol
  Diacylglycerol -> RASGRP1 group (RASGRP1, RASGRP2, RASGRP3, RASGRP4) (indirect effect)
  RASGRP1 group -> KRAS group
  GTP --- KRAS group
  SHOC2 --- KRAS group; RAF1
  SOS1/SOS2 -> KRAS/NRAS; MRAS
  MRAS -> RASSF5; PIK3CD group; AFDN; RAPGEF5
  KRAS/NRAS -> RASSF5; PIK3CD group; AFDN; RAF1; BRAP; 102418938 [RALGDS]; PLCE1; RIN1
  RASGRP1 group -> KRAS/NRAS
  RRAS -> RASSF5; PIK3CD group; RAF1; 102418938 [RALGDS]; PLCE1; RALBP1

## Genes
  EGF (102424256): pro-epidermal growth factor [K04357]
  TGFA (102434624): protransforming growth factor alpha isoform X2 [K08774]
  FGF1 (102431344): fibroblast growth factor 1 [K18496]
  FGF2 (111825710): fibroblast growth factor 2 [K18497]
  FGF16 (102420818): fibroblast growth factor 16 [K04358]
  FGF10 (102438838): fibroblast growth factor 10 [K04358]
  FGF6 (102421786): fibroblast growth factor 6 [K04358]
  FGF5 (102422136): fibroblast growth factor 5 isoform X1 [K04358]
  FGF20 (102432454): fibroblast growth factor 20 [K04358]
  FGF9 (102442835): fibroblast growth factor 9 [K04358]
  FGF4 (102426314): fibroblast growth factor 4 [K04358]
  FGF7 (102428863): fibroblast growth factor 7 [K04358]
  FGF22 (102428528): fibroblast growth factor 22 isoform X1 [K04358]
  FGF8 (102429928): LOW QUALITY PROTEIN: fibroblast growth factor 8 [K04358]
  FGF3 (102426634): fibroblast growth factor 3 [K04358]
  FGF18 (102440432): fibroblast growth factor 18 [K04358]
  FGF17 (102426451): fibroblast growth factor 17 isoform X1 [K04358]
  FGF19 (102426004): fibroblast growth factor 19 [K22603]
  FGF21 (102432520): fibroblast growth factor 21 [K22429]
  102439118: fibroblast growth factor 21 [K22429]
  FGF23 (102432233): LOW QUALITY PROTEIN: fibroblast growth factor 23 [K22428]
  NGF (102427030): beta-nerve growth factor [K02582]
  BDNF (102440705): brain-derived neurotrophic factor isoform X1 [K04355]
  NTF3 (102418196): neurotrophin-3 [K04356]
  INS (102430737): insulin [K04526]
  IGF1 (102424041): insulin-like growth factor I isoform X1 [K05459]
  PDGFA (102422469): platelet-derived growth factor subunit A [K04359]
  PDGFB (102426780): platelet-derived growth factor subunit B isoform X1 [K17386]
  PDGFC (102442814): platelet-derived growth factor C isoform X1 [K05450]
  PDGFD (102418575): platelet-derived growth factor D [K05450]
  CSF1 (102429105): macrophage colony-stimulating factor 1 [K05453]
  KITLG (102416825): kit ligand isoform X6 [K05461]
  VEGFA (102426433): vascular endothelial growth factor A isoform X1 [K05448]
  VEGFB (102438597): vascular endothelial growth factor B isoform X1 [K16858]
  PGF (102421300): placenta growth factor isoform X1 [K16859]
  VEGFD (102421161): vascular endothelial growth factor D [K05449]
  VEGFC (102438038): vascular endothelial growth factor C [K05449]
  HGF (102441297): hepatocyte growth factor isoform X1 [K05460]
  ANGPT1 (102434406): angiopoietin-1 isoform X1 [K05465]
  106695515: angiopoietin 2 [K05466]
  ANGPT4 (102439232): angiopoietin-4 [K05467]
  EFNA5 (102418395): ephrin-A5 isoform X1 [K05462]
  EFNA3 (102436484): LOW QUALITY PROTEIN: ephrin-A3 [K05462]
  EFNA1 (102428621): ephrin-A1 [K05462]
  EFNA4 (102436800): ephrin-A4 [K05462]
  102435571: ephrin-A [K05462]
  EGFR (102435209): epidermal growth factor receptor [K04361; EC 2.7.10.1]
  FGFR1 (102423450): fibroblast growth factor receptor 1 isoform X1 [K04362; EC 2.7.10.1]
  FGFR4 (102419131): LOW QUALITY PROTEIN: fibroblast growth factor receptor 4 [K05095; EC 2.7.10.1]
  NGFR (102420805): LOW QUALITY PROTEIN: tumor necrosis factor receptor superfamily member 16 [K02583]
  NTRK1 (102431497): LOW QUALITY PROTEIN: high affinity nerve growth factor receptor [K03176; EC 2.7.10.1]
  NTRK2 (102426842): BDNF/NT-3 growth factors receptor [K04360; EC 2.7.10.1]
  INSR (102437355): LOW QUALITY PROTEIN: insulin receptor [K04527; EC 2.7.10.1]
  IGF1R (102430595): LOW QUALITY PROTEIN: insulin-like growth factor 1 receptor [K05087; EC 2.7.10.1]
  PDGFRA (102417415): platelet-derived growth factor receptor alpha isoform X2 [K04363; EC 2.7.10.1]
  PDGFRB (102441579): platelet-derived growth factor receptor beta [K05089; EC 2.7.10.1]
  CSF1R (102442629): macrophage colony-stimulating factor 1 receptor isoform X1 [K05090; EC 2.7.10.1]
  KIT (102442787): mast/stem cell growth factor receptor Kit isoform X2 [K05091; EC 2.7.10.1]
  FLT3 (102420687): receptor-type tyrosine-protein kinase FLT3 [K05092; EC 2.7.10.1]
  FLT1 (102417951): vascular endothelial growth factor receptor 1 isoform X1 [K05096; EC 2.7.10.1]
  102422327: vascular endothelial growth factor receptor kdr-like [K05096; EC 2.7.10.1]
  FLT4 (102430005): vascular endothelial growth factor receptor 3 [K05097; EC 2.7.10.1]
  KDR (102442473): vascular endothelial growth factor receptor 2 isoform X3 [K05098; EC 2.7.10.1]
  MET (102441042): hepatocyte growth factor receptor isoform X1 [K05099; EC 2.7.10.1]
  TEK (102429943): angiopoietin-1 receptor [K05121; EC 2.7.10.1]
  EPHA2 (102437052): ephrin type-A receptor 2 [K05103; EC 2.7.10.1]
  GRB2 (102421027): growth factor receptor-bound protein 2 isoform X1 [K04364]
  GAB1 (102428634): GRB2-associated-binding protein 1 isoform X3 [K09593]
  GAB2 (102433673): LOW QUALITY PROTEIN: GRB2-associated-binding protein 2 [K08091]
  SHC1 (102430334): SHC-transforming protein 1 isoform X2 [K06279]
  SHC3 (102435382): LOW QUALITY PROTEIN: SHC-transforming protein 3 [K17448]
  SHC4 (102431548): LOW QUALITY PROTEIN: SHC-transforming protein 4 [K17449]
  PTPN11 (102420806): tyrosine-protein phosphatase non-receptor type 11 [K07293; EC 3.1.3.48]
  SOS1 (102442926): son of sevenless homolog 1 [K03099]
  SOS2 (102437531): son of sevenless homolog 2 isoform X1 [K03099]
  PLCG1 (102421330): 1-phosphatidylinositol 4,5-bisphosphate phosphodiesterase gamma-1 isoform X1 [K01116; EC 3.1.4.11]
  PLCG2 (102420000): 1-phosphatidylinositol 4,5-bisphosphate phosphodiesterase gamma-2 isoform X2 [K05859; EC 3.1.4.11]
  RASGRP1 (102440792): RAS guanyl-releasing protein 1 isoform X1 [K04350]
  RASGRP2 (102427498): LOW QUALITY PROTEIN: RAS guanyl-releasing protein 2 [K12361]
  RASGRP3 (102420246): ras guanyl-releasing protein 3 [K12362]
  RASGRP4 (102439442): LOW QUALITY PROTEIN: RAS guanyl-releasing protein 4 [K12363]
  102418755: LOW QUALITY PROTEIN: tyrosine-protein kinase ZAP-70-like [K07360; EC 2.7.10.2]
  LAT (102438171): LOW QUALITY PROTEIN: linker for activation of T-cells family member 1 [K07362]
  102422303: 5-hydroxytryptamine receptor 7 [K04163]
  GNB1 (102420431): guanine nucleotide-binding protein G(I)/G(S)/G(T) subunit beta-1 [K04536]
  GNB2 (102420482): guanine nucleotide-binding protein G(I)/G(S)/G(T) subunit beta-2 [K04537]
  GNB3 (102428334): guanine nucleotide-binding protein G(I)/G(S)/G(T) subunit beta-3 [K07825]
  GNB4 (102431535): guanine nucleotide-binding protein subunit beta-4 isoform X1 [K04538]
  GNB5 (102420203): guanine nucleotide-binding protein subunit beta-5 [K04539]
  GNG2 (102441805): guanine nucleotide-binding protein G(I)/G(S)/G(O) subunit gamma-2 [K07826]
  GNG5 (102442437): guanine nucleotide-binding protein G(I)/G(S)/G(O) subunit gamma-5 [K04542]
  GNG7 (102428001): guanine nucleotide-binding protein G(I)/G(S)/G(O) subunit gamma-7 [K04543]
  102422498: guanine nucleotide-binding protein G(I)/G(S)/G(O) subunit gamma-10 [K04545]
  106697041: guanine nucleotide-binding protein G(I)/G(S)/G(O) subunit gamma-10 [K04545]
  102432910: guanine nucleotide-binding protein G(I)/G(S)/G(O) subunit gamma-11 [K04546]
  GNG14 (102432599): putative guanine nucleotide-binding protein G(I)/G(S)/G(O) subunit gamma-14 [K04347]
  GNG12 (102428066): guanine nucleotide-binding protein G(I)/G(S)/G(O) subunit gamma-12 [K04347]
  GNG13 (102431853): guanine nucleotide-binding protein G(I)/G(S)/G(O) subunit gamma-13 [K04547]
  102432692: guanine nucleotide-binding protein G(T) subunit gamma-T1 [K04548]
  GNGT2 (102420164): guanine nucleotide-binding protein G(I)/G(S)/G(O) subunit gamma-T2 [K04549]
  PRKACB (102437773): cAMP-dependent protein kinase catalytic subunit beta isoform X1 [K04345; EC 2.7.11.11]
  PRKACA (102417960): LOW QUALITY PROTEIN: cAMP-dependent protein kinase catalytic subunit alpha [K04345; EC 2.7.11.11]
  RASGRF2 (102420695): ras-specific guanine nucleotide-releasing factor 2 isoform X1 [K12326]
  GRIN2A (102436175): glutamate receptor ionotropic, NMDA 2A isoform X1 [K05209]
  GRIN2B (102433108): glutamate receptor ionotropic, NMDA 2B [K05210]
  CALM2 (102430787): calmodulin-2 isoform X1 [K02183]
  102417912: calmodulin-A-like isoform X1 [K02183]
  102419493: calmodulin-like protein 3 [K02183]
  102419808: calmodulin-like protein 5 [K02183]
  CALML4 (102426645): LOW QUALITY PROTEIN: calmodulin-like protein 4 [K02183]
  CALM1 (102434863): calmodulin-1 [K02183]
  102440407: calmodulin-like [K02183]
  102443136: calmodulin-like [K02183]
  KRAS (102431999): GTPase KRas isoform X1 [K07827]
  NRAS (102430744): GTPase NRas [K07828]
  MRAS (102430727): ras-related protein M-Ras isoform X1 [K07831]
  RRAS (102423374): ras-related protein R-Ras [K07829]
  RRAS2 (102426387): ras-related protein R-Ras2 isoform X2 [K07830]
  NF1 (102421097): neurofibromin [K08052]
  RASA1 (102443135): ras GTPase-activating protein 1 [K04352]
  RASA2 (102420713): ras GTPase-activating protein 2 isoform X1 [K08053]
  RASA3 (102431629): ras GTPase-activating protein 3 [K12380]
  102428580: ras GTPase-activating protein 4 [K17630]
  SYNGAP1 (102433745): LOW QUALITY PROTEIN: ras/Rap GTPase-activating protein SynGAP [K17631]
  RASAL1 (102431552): rasGAP-activating-like protein 1 [K17632]
  RASAL2 (102424497): ras GTPase-activating protein nGAP isoform X3 [K17633]
  RASAL3 (102424852): LOW QUALITY PROTEIN: RAS protein activator like-3 [K17634]
  RASSF1 (102422877): ras association domain-containing protein 1 isoform X2 [K09850]
  RASSF5 (102442160): ras association domain-containing protein 5 [K08015]
  STK4 (102429707): serine/threonine-protein kinase 4 isoform X1 [K04411]
  RAC1 (102435667): ras-related C3 botulinum toxin substrate 1 isoform X1 [K04392]
  RAC2 (102418852): ras-related C3 botulinum toxin substrate 2 [K07860]
  PAK1 (102423786): serine/threonine-protein kinase PAK 1 isoform X1 [K04409; EC 2.7.11.1]
  PAK2 (102436424): serine/threonine-protein kinase PAK 2 [K04410; EC 2.7.11.1]
  PAK3 (102438044): serine/threonine-protein kinase PAK 3 isoform X4 [K05733; EC 2.7.11.1]
  PAK4 (102420569): LOW QUALITY PROTEIN: serine/threonine-protein kinase PAK 4 [K05734; EC 2.7.11.1]
  PAK5 (102443084): serine/threonine-protein kinase PAK 5 [K05736; EC 2.7.11.1]
  PAK6 (102431483): serine/threonine-protein kinase PAK 6 isoform X1 [K05735; EC 2.7.11.1]
  RHOA (102422264): transforming protein RhoA [K04513]
  102430746: transforming protein RhoA-like isoform X1 [K04513]
  PIK3CD (102422649): LOW QUALITY PROTEIN: phosphatidylinositol 4,5-bisphosphate 3-kinase catalytic subunit delta isoform [K00922; EC 2.7.1.153]
  PIK3CB (102441064): phosphatidylinositol 4,5-bisphosphate 3-kinase catalytic subunit beta isoform isoform X1 [K00922; EC 2.7.1.153]
  PIK3CA (102433534): phosphatidylinositol 4,5-bisphosphate 3-kinase catalytic subunit alpha isoform isoform X1 [K00922; EC 2.7.1.153]
  PIK3R1 (102427890): phosphatidylinositol 3-kinase regulatory subunit alpha isoform X2 [K02649]
  102441522: LOW QUALITY PROTEIN: phosphatidylinositol 3-kinase regulatory subunit beta-like [K02649]
  PIK3R2 (102429230): phosphatidylinositol 3-kinase regulatory subunit beta [K02649]
  PIK3R3 (102426106): phosphatidylinositol 3-kinase regulatory subunit gamma [K02649]
  102419324: LOW QUALITY PROTEIN: phosphatidylinositol 3-kinase regulatory subunit beta-like [K02649]
  AKT2 (102443221): RAC-beta serine/threonine-protein kinase [K04456; EC 2.7.11.1]
  AKT3 (102439923): RAC-gamma serine/threonine-protein kinase isoform X1 [K04456; EC 2.7.11.1]
  IKBKG (102436137): NF-kappa-B essential modulator isoform X3 [K07210]
  CHUK (102425603): inhibitor of nuclear factor kappa-B kinase subunit alpha isoform X1 [K04467; EC 2.7.11.10]
  IKBKB (102417312): inhibitor of nuclear factor kappa-B kinase subunit beta isoform X4 [K07209; EC 2.7.11.10]
  NFKB1 (102435748): nuclear factor NF-kappa-B p105 subunit isoform X1 [K02580]
  RELA (102424236): transcription factor p65 [K04735]
  BAD (102437980): bcl2-associated agonist of cell death [K02158]
  BCL2L1 (102443091): bcl-2-like protein 1 [K04570]
  FOXO4 (102442512): forkhead box protein O4 [K12358]
  FASLG (102439228): tumor necrosis factor ligand superfamily member 6 [K04389]
  RALGAPA1 (102425832): ral GTPase-activating protein subunit alpha-1 isoform X9 [K25768]
  RALGAPA2 (102440417): ral GTPase-activating protein subunit alpha-2 isoform X1 [K25768]
  RALGAPB (102417351): ral GTPase-activating protein subunit beta [K25769]
  102418938: ral guanine nucleotide dissociation stimulator [K08732]
  RGL1 (102418453): ral guanine nucleotide dissociation stimulator-like 1 isoform X2 [K17635]
  RGL2 (102439499): ral guanine nucleotide dissociation stimulator-like 2 isoform X5 [K17636]
  RALA (102432493): ras-related protein Ral-A [K07834]
  RALB (102417752): ras-related protein Ral-B isoform X1 [K07835]
  PLD1 (102443088): phospholipase D1 [K01115; EC 3.1.4.4]
  PLD2 (102423031): phospholipase D2 isoform X1 [K01115; EC 3.1.4.4]
  EXOC2 (102429559): exocyst complex component 2 isoform X1 [K17637]
  TBK1 (102424113): serine/threonine-protein kinase TBK1 isoform X1 [K05410; EC 2.7.11.10]
  REL (102432995): proto-oncogene c-Rel isoform X1 [K09254]
  MAPK8 (102430582): mitogen-activated protein kinase 8 isoform X1 [K04440; EC 2.7.11.24]
  MAPK10 (102437455): mitogen-activated protein kinase 10 isoform X1 [K04440; EC 2.7.11.24]
  MAPK9 (102418507): mitogen-activated protein kinase 9 isoform X1 [K04440; EC 2.7.11.24]
  RALBP1 (102425126): LOW QUALITY PROTEIN: ralA-binding protein 1 [K08773]
  CDC42 (102439024): cell division control protein 42 homolog isoform X1 [K04393]
  AFDN (102439095): LOW QUALITY PROTEIN: afadin [K05702]
  SHOC2 (102424386): leucine-rich repeat protein SHOC-2 isoform X1 [K19613]
  RAF1 (102434453): RAF proto-oncogene serine/threonine-protein kinase isoform X1 [K04366; EC 2.7.11.1]
  MAP2K1 (102417411): dual specificity mitogen-activated protein kinase kinase 1 isoform X2 [K04368; EC 2.7.12.2]
  MAP2K2 (102423748): dual specificity mitogen-activated protein kinase kinase 2 [K04369; EC 2.7.12.2]
  MAPK1 (102417755): mitogen-activated protein kinase 1 [K04371; EC 2.7.11.24]
  MAPK3 (102422236): mitogen-activated protein kinase 3 [K04371; EC 2.7.11.24]
  PLA1A (102426606): phospholipase A1 member A isoform X1 [K13618; EC 3.1.1.111]
  PLA2G5 (102431173): calcium-dependent phospholipase A2 [K01047; EC 3.1.1.4]
  PLA2G2D (102427978): group IID secretory phospholipase A2 [K01047; EC 3.1.1.4]
  PLA2G2F (102428297): group IIF secretory phospholipase A2 [K01047; EC 3.1.1.4]
  102417707: phospholipase A2, membrane associated-like isoform X2 [K01047; EC 3.1.1.4]
  PLA2G1B (102427359): phospholipase A2 [K01047; EC 3.1.1.4]
  PLA2G2C (102431800): putative inactive group IIC secretory phospholipase A2 [K01047; EC 3.1.1.4]
  PLA2G12A (102429635): group XIIA secretory phospholipase A2 [K01047; EC 3.1.1.4]
  PLA2G2E (102430532): group IIE secretory phospholipase A2 [K01047; EC 3.1.1.4]
  102427659: phospholipase A2, membrane associated-like [K01047; EC 3.1.1.4]
  102427037: phospholipase A2, membrane associated-like [K01047; EC 3.1.1.4]
  102427352: phospholipase A2, membrane associated-like [K01047; EC 3.1.1.4]
  PLA2G12B (102419823): group XIIB secretory phospholipase A2-like protein isoform X2 [K01047; EC 3.1.1.4]
  PLA2G3 (102441692): LOW QUALITY PROTEIN: group 3 secretory phospholipase A2 [K01047; EC 3.1.1.4]
  PLA2G10 (102425307): group 10 secretory phospholipase A2 [K01047; EC 3.1.1.4]
  PLA2G4E (102422494): cytosolic phospholipase A2 epsilon [K16342; EC 3.1.1.4]
  PLA2G4A (102424085): cytosolic phospholipase A2 isoform X1 [K16342; EC 3.1.1.4]
  102419721: cytosolic phospholipase A2 beta isoform X1 [K16342; EC 3.1.1.4]
  PLA2G4D (102420552): cytosolic phospholipase A2 delta [K16342; EC 3.1.1.4]
  PLA2G4F (102422798): LOW QUALITY PROTEIN: cytosolic phospholipase A2 zeta [K16342; EC 3.1.1.4]
  PLA2G6 (102428839): 85/88 kDa calcium-independent phospholipase A2 isoform X1 [K16343; EC 3.1.1.4]
  102440971: HRAS-like suppressor 3 isoform X1 [K16817; EC 3.1.1.32, 3.1.1.4]
  102418973: HRAS-like suppressor 3 [K16817; EC 3.1.1.32, 3.1.1.4]
  111824419: HRAS-like suppressor 3 [K16817; EC 3.1.1.32, 3.1.1.4]
  102419292: LOW QUALITY PROTEIN: HRAS-like suppressor 3 [K16817; EC 3.1.1.32, 3.1.1.4]
  111823011: HRAS-like suppressor 3 [K16817; EC 3.1.1.32, 3.1.1.4]
  ELK1 (102419846): ETS domain-containing protein Elk-1 isoform X1 [K04375]
  ETS1 (102437429): protein C-ets-1 isoform X1 [K02678]
  ETS2 (102418187): protein C-ets-2 isoform X2 [K21932]
  BRAP (102438949): BRCA1-associated protein isoform X4 [K10632; EC 2.3.2.27]
  KSR1 (102422701): kinase suppressor of Ras 1 [K14958]
  KSR2 (102438649): LOW QUALITY PROTEIN: kinase suppressor of Ras 2 [K18529; EC 2.7.11.1]
  RAPGEF5 (102432406): rap guanine nucleotide exchange factor 5 isoform X2 [K08019]
  RAP1A (102418362): ras-related protein Rap-1A [K04353]
  RAP1B (102441232): ras-related protein Rap-1b [K07836]
  PLCE1 (102427329): 1-phosphatidylinositol 4,5-bisphosphate phosphodiesterase epsilon-1 [K05860; EC 3.1.4.11]
  PRKCA (102438932): protein kinase C alpha type isoform X2 [K02677; EC 2.7.11.13]
  PRKCB (102428240): protein kinase C beta type [K19662; EC 2.7.11.13]
  102419083: protein kinase C gamma type-like [K19663; EC 2.7.11.13]
  RIN1 (102434862): ras and Rab interactor 1 isoform X1 [K17638]
  ABL1 (102433845): LOW QUALITY PROTEIN: tyrosine-protein kinase ABL1 [K06619; EC 2.7.10.2]
  ABL2 (102427521): Abelson tyrosine-protein kinase 2 isoform X1 [K08887; EC 2.7.10.2]
  RAB5A (102439178): ras-related protein Rab-5A isoform X1 [K07887]
  RAB5B (102439986): ras-related protein Rab-5B [K07888]
  RAB5C (102427535): ras-related protein Rab-5C isoform X1 [K07889]
  ARF6 (102426371): ADP-ribosylation factor 6 [K07941]

## Compounds on the reference map, across all species
GDP; GTP; Calcium cation; Diacylglycerol; 3',5'-Cyclic AMP; D-myo-Inositol 1,4,5-trisphosphate; Phosphatidylinositol-3,4,5-trisphosphate

## Related pathways
  MAPK signaling pathway; Rap1 signaling pathway; Calcium signaling pathway; Endocytosis; PI3K-Akt signaling pathway; T cell receptor signaling pathway; Long-term potentiation; Regulation of actin cytoskeleton
